A KEGG organism pathway
Organism: Caulobacter segnis (Prokaryotes > Bacteria > Alphaproteobacteria > Caulobacter)
Projected from a reference pathway through KEGG orthologs, so not all of it need apply to this organism.

[Reactions]
- L-Selenocysteine => L-Alanine + Hydrogen selenide. L-Selenocysteine + Reduced acceptor <=> Hydrogen selenide + L-Alanine + Acceptor (R03599, EC 4.4.1.16). Catalysed by cysteine desulfurase / selenocysteine lyase: Cseg_2148.
- Selenate => Adenylyl selenate. ATP + Selenate <=> Diphosphate + Adenylyl selenate (R04929, EC 2.7.7.4). Catalysed by bifunctional enzyme CysN/CysC: Cseg_1543; sulfate adenylyltransferase subunit 2: Cseg_1544.
- L-Selenocystathionine => Selenohomocysteine. L-Selenocystathionine + H2O <=> Selenohomocysteine + Ammonia + Pyruvate (R04941, EC 4.4.1.13). Catalysed by cysteine-S-conjugate beta-lyase: Cseg_1905.
- Selenohomocysteine => L-Selenomethionine. Selenohomocysteine + 5-Methyltetrahydropteroyltri-L-glutamate <=> L-Selenomethionine + Tetrahydropteroyltri-L-glutamate (R09365, EC 2.1.1.13, 2.1.1.14). Catalysed by 5-methyltetrahydrofolate--homocysteine methyltransferase: Cseg_1282, Cseg_1283; 5-methyltetrahydropteroyltriglutamate--homocysteine methyltransferase: Cseg_1810.
- L-Selenomethionine => Methaneselenol. L-Selenomethionine + H2O <=> Methaneselenol + Ammonia + 2-Oxobutanoate (R04770, EC 4.4.1.11). Catalysed by methionine-gamma-lyase: Cseg_0794.
- L-Selenomethionine => Selenomethionyl-tRNA(Met). ATP + L-Selenomethionine + tRNA(Met) <=> AMP + Diphosphate + Selenomethionyl-tRNA(Met) (R04773, EC 6.1.1.10). Catalysed by methionyl-tRNA synthetase: Cseg_1541.
- Selenite => Hydrogen selenide. Hydrogen selenide + 3 NADP+ + 3 H2O <=> Selenite + 3 NADPH + 5 H+ (R03596, EC 1.8.1.9). Catalysed by thioredoxin reductase (NADPH): Cseg_0920, Cseg_1485, Cseg_3474.
- Methylselenic acid => Methaneselenol. 2 NADPH + 2 H+ + Methylselenic acid <=> 2 NADP+ + 2 H2O + Methaneselenol (R09372, EC 1.8.1.9). Catalysed by thioredoxin reductase (NADPH): Cseg_0920, Cseg_1485, Cseg_3474.

Name of this pathway: Selenocompound metabolism - Caulobacter segnis
KEGG pathway cse00450
Class: Metabolism > Metabolism of other amino acids
